DTTP biosynthesis in Nannizzia gypsea CBS 118893

Class: Pyrimidine metabolism. Proteins placed by automatic annotation (unreviewed entries).

Member: thymidylate synthase (EC 2.1.1.45). Genes: MGYG_08246 (E4V651)
  dUMP + (6R)-5,10-methylene-5,6,7,8-tetrahydrofolate = 7,8-dihydrofolate + dTMP [RHEA:12104]
